L-phenylalanine biosynthesis in Colletotrichum higginsianum IMI 349063

Class: Amino-acid biosynthesis. Proteins placed by automatic annotation (unreviewed entries).

Sub-pathway: phenylpyruvate from prephenate
Step 1 of 1: prephenate dehydratase (EC 4.2.1.51). Genes: CH63R_02307 (A0A1B7YNE7)
  prephenate + H(+) = 3-phenylpyruvate + CO2 + H2O [RHEA:21648]
